Prephenate biosynthesis in Pseudomonas jinjuensis

Class: Metabolic intermediate biosynthesis. Proteins placed by automatic annotation (unreviewed entries).

Sub-pathway: prephenate from chorismate
Step 1 of 1: chorismate mutase (EC 5.4.99.5); prephenate dehydratase (EC 4.2.1.51). Genes: SAMN05216193_10112 (A0A1G9YDX6)
  chorismate = prephenate [RHEA:13897]
  prephenate + H(+) = 3-phenylpyruvate + CO2 + H2O [RHEA:21648]
